A KEGG organism pathway
Organism: Couchioplanes caeruleus (Prokaryotes > Bacteria > Actinomycetota > Couchioplanes)
The steps and any description are KEGG's general ones. This genome's genes are matched to them by orthology.

Reactions:
  Aminoimidazole ribotide => 4-Amino-2-methyl-5-(phosphooxymethyl)pyrimidine. Aminoimidazole ribotide + S-Adenosyl-L-methionine <=> 4-Amino-2-methyl-5-(phosphooxymethyl)pyrimidine + 5'-Deoxyadenosine + L-Methionine + Formate + CO (R03472, EC 4.1.99.17). Catalysed by phosphomethylpyrimidine synthase: thiC (COUCH_35060).
  4-Amino-2-methyl-5-(phosphooxymethyl)pyrimidine => 4-Amino-5-hydroxymethyl-2-methylpyrimidine diphosphate. ATP + 4-Amino-2-methyl-5-(phosphooxymethyl)pyrimidine <=> ADP + 4-Amino-5-hydroxymethyl-2-methylpyrimidine diphosphate (R04509, EC 2.7.4.7). Catalysed by hydroxymethylpyrimidine/phosphomethylpyrimidine kinase: thiD (COUCH_35065).
  Glycine => Iminoglycine. Glycine + Oxygen <=> Iminoglycine + Hydrogen peroxide (R07463, EC 1.4.3.19). Catalysed by glycine oxidase: thiO (COUCH_35085).
  Thiamin monophosphate => Thiamine. Thiamin monophosphate + H2O <=> Thiamine + Orthophosphate (R02135, EC 3.1.3.1, 3.1.3.100). Catalysed by alkaline phosphatase: COUCH_05875; ribosome biogenesis GTPase / thiamine phosphate phosphatase: rsgA (COUCH_06390), rsgA (COUCH_29160).
  4-Amino-5-hydroxymethyl-2-methylpyrimidine => 4-Amino-2-methyl-5-(phosphooxymethyl)pyrimidine. ATP + 4-Amino-5-hydroxymethyl-2-methylpyrimidine <=> ADP + 4-Amino-2-methyl-5-(phosphooxymethyl)pyrimidine (R03471, EC 2.7.1.49). Catalysed by hydroxymethylpyrimidine/phosphomethylpyrimidine kinase: thiD.
  Thiamin diphosphate => Thiamin monophosphate. Thiamin diphosphate + H2O <=> Thiamin monophosphate + Orthophosphate (R00615, EC 3.6.1.-). Catalysed by ribosome biogenesis GTPase / thiamine phosphate phosphatase: rsgA.
  Thiamin diphosphate => Thiamin triphosphate. Thiamin diphosphate + ADP <=> Thiamin triphosphate + AMP (R11319, EC 2.7.4.3). Catalysed by adenylate kinase: COUCH_13900, COUCH_16655, COUCH_35165.
  D-Glyceraldehyde 3-phosphate + Pyruvate => 1-Deoxy-D-xylulose 5-phosphate. Pyruvate + D-Glyceraldehyde 3-phosphate <=> 1-Deoxy-D-xylulose 5-phosphate + CO2 (R05636, EC 2.2.1.7). Catalysed by 1-deoxy-D-xylulose-5-phosphate synthase: dxs (COUCH_09055).

The pathway described above: Thiamine metabolism - Couchioplanes caeruleus
KEGG pathway ccaz00730
Class: Metabolism > Metabolism of cofactors and vitamins
